Regulon: FLC targets
Species: Arabidopsis thaliana
Database: PlantRegMap
Transcription factor gene: AT5G10140

Targets from ChIP-seq or literature (7):
AGL20, CRY2, EPR1, FD, FT, PCL1, TSF
